Transport in Coprobacter sp. CIM:MAG 570 (metagenomic species pangenome msp_0415)
Subsystem of Gut microbiome atlas model msp_0415, a genome-scale metabolic model of Coprobacter sp. CIM:MAG 570 (metagenomic species pangenome msp_0415). It holds 158 reactions.
The model file names no subsystems; reactions are grouped by the subsystem or pathway that their identifiers have in BiGG, VMH, KEGG or MetaCyc, so a group may be only a fragment of its pathway.

- Cl- [boundary] <=> Cl- [cytosol]. t_Cl, no gene assigned.
- Sulfate [boundary] <=> Sulfate [cytosol]. t_Sulfate, no gene assigned.
- Cu2+ [boundary] <=> Cu2+ [cytosol]. t_Cu2+, no gene assigned.
- Mg [boundary] <=> Mg [cytosol]. t_Mg, no gene assigned.
- Ca2+ [boundary] <=> Ca2+ [cytosol]. t_Ca2+, no gene assigned.
- NH3 [boundary] <=> NH3 [cytosol]. t_NH3, no gene assigned.
- H2O [boundary] <=> H2O [cytosol]. t_H2O, no gene assigned.
- Biomass [boundary] <=> Biomass [cytosol]. t_Biomass, no gene assigned.
- Butyrate [boundary] <=> Butyrate [cytosol]. t_Butyrate, no gene assigned.
- D-Lactate [boundary] <=> D-Lactate [cytosol]. t_D-Lactate, no gene assigned.
- Formate [boundary] <=> Formate [cytosol]. t_Formate, no gene assigned.
- H2 [boundary] <=> H2 [cytosol]. t_H2, no gene assigned.
- L-Lactate [boundary] <=> L-Lactate [cytosol]. t_L-Lactate, no gene assigned.
- Nitrite [boundary] <=> Nitrite [cytosol]. t_Nitrite, no gene assigned.
- Phosphate [boundary] <=> Phosphate [cytosol]. t_Phosphate, no gene assigned.
- Propionate [boundary] <=> Propionate [cytosol]. t_Propionate, no gene assigned.
- O2 [boundary] <=> O2 [cytosol]. t_O2, no gene assigned.
- D-Glucose [boundary] <=> D-Glucose [cytosol]. t_D-Glucose, no gene assigned.
- CO2 [boundary] <=> CO2 [cytosol]. t_CO2, no gene assigned.
- Acetate [boundary] <=> Acetate [cytosol]. t_Acetate, no gene assigned.
- Succinate [boundary] <=> Succinate [cytosol]. t_Succinate, no gene assigned.
- H2S [boundary] <=> H2S [cytosol]. t_H2S, no gene assigned.
- Fe2+ [boundary] <=> Fe2+ [cytosol]. t_Fe2, no gene assigned.
- fe3 [boundary] <=> fe3 [cytosol]. t_fe3, no gene assigned.
- Acetaldehyde [boundary] <=> Acetaldehyde [cytosol]. t_Acetaldehyde, no gene assigned.
- Adenosine [boundary] <=> Adenosine [cytosol]. t_Adenosine, no gene assigned.
- AMP [boundary] <=> AMP [cytosol]. t_AMP, no gene assigned.
- Amylotriose [boundary] <=> Amylotriose [cytosol]. t_Amylotriose, no gene assigned.
- BIOT [boundary] <=> BIOT [cytosol]. t_BIOT, no gene assigned.
- Choline [boundary] <=> Choline [cytosol]. t_Choline, no gene assigned.
- Cytidine [boundary] <=> Cytidine [cytosol]. t_Cytidine, no gene assigned.
- Cytosine [boundary] <=> Cytosine [cytosol]. t_Cytosine, no gene assigned.
- D-Alanine [boundary] <=> D-Alanine [cytosol]. t_DAlanine, no gene assigned.
- Deoxyadenosine [boundary] <=> Deoxyadenosine [cytosol]. t_Deoxyadenosine, no gene assigned.
- Deoxycytidine [boundary] <=> Deoxycytidine [cytosol]. t_Deoxycytidine, no gene assigned.
- Deoxyguanosine [boundary] <=> Deoxyguanosine [cytosol]. t_Deoxyguanosine, no gene assigned.
- Deoxyinosine [boundary] <=> Deoxyinosine [cytosol]. t_Deoxyinosine, no gene assigned.
- Deoxyuridine [boundary] <=> Deoxyuridine [cytosol]. t_Deoxyuridine, no gene assigned.
- D-Ribose [boundary] <=> D-Ribose [cytosol]. t_DRibose, no gene assigned.
- D-Serine [boundary] <=> D-Serine [cytosol]. t_DSerine, no gene assigned.
- Glycerol [boundary] <=> Glycerol [cytosol]. t_Glycerol, no gene assigned.
- GSH [boundary] <=> GSH [cytosol]. t_GSH, no gene assigned.
- Guanine [boundary] <=> Guanine [cytosol]. t_Guanine, no gene assigned.
- H2S2O3 [boundary] <=> H2S2O3 [cytosol]. t_H2S2O3, no gene assigned.
- Heme [boundary] <=> Heme [cytosol]. t_Heme, no gene assigned.
- Homocysteine [boundary] <=> Homocysteine [cytosol]. t_Homocysteine, no gene assigned.
- HYXN [boundary] <=> HYXN [cytosol]. t_HYXN, no gene assigned.
- Inosine [boundary] <=> Inosine [cytosol]. t_Inosine, no gene assigned.
- LACT [boundary] <=> LACT [cytosol]. t_LACT, no gene assigned.
- L-Alanine [boundary] <=> L-Alanine [cytosol]. t_LAlanine, no gene assigned.
- L-Arabinose [boundary] <=> L-Arabinose [cytosol]. t_LArabinose, no gene assigned.
- L-Arginine [boundary] <=> L-Arginine [cytosol]. t_LArginine, no gene assigned.
- L-Asparagine [boundary] <=> L-Asparagine [cytosol]. t_LAsparagine, no gene assigned.
- L-Aspartate [boundary] <=> L-Aspartate [cytosol]. t_LAspartate, no gene assigned.
- L-Cysteine [boundary] <=> L-Cysteine [cytosol]. t_LCysteine, no gene assigned.
- L-Glutamate [boundary] <=> L-Glutamate [cytosol]. t_LGlutamate, no gene assigned.
- L-Glutamine [boundary] <=> L-Glutamine [cytosol]. t_LGlutamine, no gene assigned.
- L-Histidine [boundary] <=> L-Histidine [cytosol]. t_LHistidine, no gene assigned.
- L-Inositol [boundary] <=> L-Inositol [cytosol]. t_LInositol, no gene assigned.
- L-Isoleucine [boundary] <=> L-Isoleucine [cytosol]. t_LIsoleucine, no gene assigned.
- L-Leucine [boundary] <=> L-Leucine [cytosol]. t_LLeucine, no gene assigned.
- L-Lysine [boundary] <=> L-Lysine [cytosol]. t_LLysine, no gene assigned.
- L-Methionine [boundary] <=> L-Methionine [cytosol]. t_LMethionine, no gene assigned.
- L-Phenylalanine [boundary] <=> L-Phenylalanine [cytosol]. t_LPhenylalanine, no gene assigned.
- L-Threonine [boundary] <=> L-Threonine [cytosol]. t_LThreonine, no gene assigned.
- L-Tryptophan [boundary] <=> L-Tryptophan [cytosol]. t_LTryptophan, no gene assigned.
- L-Tyrosine [boundary] <=> L-Tyrosine [cytosol]. t_LTyrosine, no gene assigned.
- L-Valine [boundary] <=> L-Valine [cytosol]. t_LValine, no gene assigned.
- Maltose [boundary] <=> Maltose [cytosol]. t_Maltose, no gene assigned.
- Niacin [boundary] <=> Niacin [cytosol]. t_Niacin, no gene assigned.
- Ornithine [boundary] <=> Ornithine [cytosol]. t_Ornithine, no gene assigned.
- PPi [boundary] <=> PPi [cytosol]. t_PPi, no gene assigned.
- Pyridoxol [boundary] <=> Pyridoxol [cytosol]. t_Pyridoxol, no gene assigned.
- XAN [boundary] <=> XAN [cytosol]. t_XAN, no gene assigned.
- 5'-Deoxyadenosine [boundary] <=> 5'-Deoxyadenosine [cytosol]. t_5Deoxyadenosine, no gene assigned.
- Acetoacetate [boundary] <=> Acetoacetate [cytosol]. t_Acetoacetate, no gene assigned.
- Calomide [boundary] <=> Calomide [cytosol]. t_Calomide, no gene assigned.
- Carnosine [boundary] <=> Carnosine [cytosol]. t_Carnosine, no gene assigned.
- Cbl [boundary] <=> Cbl [cytosol]. t_Cbl, no gene assigned.
- Cys-Gly [boundary] <=> Cys-Gly [cytosol]. t_CysGly, no gene assigned.
- Glycine [boundary] <=> Glycine [cytosol]. t_Glycine, no gene assigned.
- Glycolaldehyde [boundary] <=> Glycolaldehyde [cytosol]. t_Glycolaldehyde, no gene assigned.
- L-Proline [boundary] <=> L-Proline [cytosol]. t_LProline, no gene assigned.
- Maltohexaose [boundary] <=> Maltohexaose [cytosol]. t_Maltohexaose, no gene assigned.
- Methanol [boundary] <=> Methanol [cytosol]. t_Methanol, no gene assigned.
- N-Acetyl-D-glucosamine [boundary] <=> N-Acetyl-D-glucosamine [cytosol]. t_NAcetylDglucosamine, no gene assigned.
- Putrescine [boundary] <=> Putrescine [cytosol]. t_Putrescine, no gene assigned.
- Pyridoxal [boundary] <=> Pyridoxal [cytosol]. t_Pyridoxal, no gene assigned.
- Riboflavin [boundary] <=> Riboflavin [cytosol]. t_Riboflavin, no gene assigned.
- Salicin [boundary] <=> Salicin [cytosol]. t_Salicin, no gene assigned.
- Sorbitol [boundary] <=> Sorbitol [cytosol]. t_Sorbitol, no gene assigned.
- Spermidine [boundary] <=> Spermidine [cytosol]. t_Spermidine, no gene assigned.
- Sucrose [boundary] <=> Sucrose [cytosol]. t_Sucrose, no gene assigned.
- Taurine [boundary] <=> Taurine [cytosol]. t_Taurine, no gene assigned.
- Thiamin [boundary] <=> Thiamin [cytosol]. t_Thiamin, no gene assigned.
- Thyminose [boundary] <=> Thyminose [cytosol]. t_Thyminose, no gene assigned.
- TRHL [boundary] <=> TRHL [cytosol]. t_TRHL, no gene assigned.
- Uracil [boundary] <=> Uracil [cytosol]. t_Uracil, no gene assigned.
- Uridine [boundary] <=> Uridine [cytosol]. t_Uridine, no gene assigned.
- Ursin [boundary] <=> Ursin [cytosol]. t_Ursin, no gene assigned.
- Mn2+ [boundary] <=> Mn2+ [cytosol]. t_Mn2+, no gene assigned.
- Formaldehyde [boundary] <=> Formaldehyde [cytosol]. t_Formaldehyde, no gene assigned.
- Fumarate [boundary] <=> Fumarate [cytosol]. t_Fumarate, no gene assigned.
- Oxidized glutathione [boundary] <=> Oxidized glutathione [cytosol]. t_Oxidized glutathione, no gene assigned.
- Adenine [boundary] <=> Adenine [cytosol]. t_Adenine, no gene assigned.
- Nicotinamide [boundary] <=> Nicotinamide [cytosol]. t_Nicotinamide, no gene assigned.
- 4-Hydroxybenzoate [boundary] <=> 4-Hydroxybenzoate [cytosol]. t_4-Hydroxybenzoate, no gene assigned.
- Co2+ [boundary] <=> Co2+ [cytosol]. t_Co2+, no gene assigned.
- D-Glutamate [boundary] <=> D-Glutamate [cytosol]. t_D-Glutamate, no gene assigned.
- Chorismate [boundary] <=> Chorismate [cytosol]. t_Chorismate, no gene assigned.
- Folate [boundary] <=> Folate [cytosol]. t_Folate, no gene assigned.
- N-Acetyl-D-mannosamine [boundary] <=> N-Acetyl-D-mannosamine [cytosol]. t_N-Acetyl-D-mannosamine, no gene assigned.
- Siroheme [boundary] <=> Siroheme [cytosol]. t_Siroheme, no gene assigned.
- Selenate [boundary] <=> Selenate [cytosol]. t_Selenate, no gene assigned.
- Menaquinone 7 [boundary] <=> Menaquinone 7 [cytosol]. t_Menaquinone 7, no gene assigned.
- NADH [cytosol] + 5 H+ [cytosol] + Menaquinone 7 [cytosol] => NAD [cytosol] + mql7 [cytosol] + 4 H+ [extracellularC]. NADH dehydrogenase (menaquinone-7 & 4 protons) (EC 1.6.5.3), no gene assigned.
- NADH [cytosol] + 3 H+ [cytosol] + Menaquinone 7 [cytosol] => NAD [cytosol] + mql7 [cytosol] + 2 H+ [extracellularC]. NADH dehydrogenase (Menaquinone 7 & 2 protons), no gene assigned.
- 2-Demethylmenaquinone 8 [boundary] <=> 2-Demethylmenaquinone 8 [cytosol]. t_2-Demethylmenaquinone 8, no gene assigned.
- NADH [cytosol] + 2-Demethylmenaquinone 8 [cytosol] + H+ [extracellularC] => NAD [cytosol] + 2-Demethylmenaquinol 8 [cytosol]. NADH dehydrogenase (demethylmenaquinone-8 & 3 protons) (periplasm) (EC 1.6.5.3), no gene assigned.
- NADH [cytosol] + 3.8 H+ [cytosol] + 2-Demethylmenaquinone 8 [cytosol] => NAD [cytosol] + 2-Demethylmenaquinol 8 [cytosol] + 2.8 H+ [extracellularC]. NADH dehydrogenase (demethylmenaquinone-8 & 2.8 protons) (EC 1.6.5.3), no gene assigned.
- Menaquinone 8 [boundary] <=> Menaquinone 8 [cytosol]. t_Menaquinone 8, no gene assigned.
- NADH [cytosol] + 4 H+ [cytosol] + Menaquinone 8 [cytosol] => NAD [cytosol] + Menaquinol 8 [cytosol] + 3 H+ [extracellularC]. NADH dehydrogenase (menaquinone-8 & 3 protons) (periplasm) (EC 1.6.5.3), no gene assigned.
- NADH [cytosol] + 3 H+ [cytosol] + Menaquinone 8 [cytosol] => NAD [cytosol] + Menaquinol 8 [cytosol] + 2 H+ [extracellularC]. NADH dehydrogenase (menaquinone-8 & 2 protons) (EC 1.6.5.3), no gene assigned.
- Ubiquinone-8 [boundary] <=> Ubiquinone-8 [cytosol]. t_Ubiquinone-8, no gene assigned.
- 2-Oxobutyrate [boundary] <=> 2-Oxobutyrate [cytosol]. t_2-Oxobutyrate, no gene assigned.
- 3MOP [boundary] <=> 3MOP [cytosol]. t_3MOP, no gene assigned.
- ABEE [boundary] <=> ABEE [cytosol]. t_ABEE, no gene assigned.
- Neu5Ac [boundary] <=> Neu5Ac [cytosol]. t_Neu5Ac, no gene assigned.
- Glycerol-3-phosphate [boundary] <=> Glycerol-3-phosphate [cytosol]. t_Glycerol-3-phosphate, no gene assigned.
- H+ [boundary] <=> H+ [cytosol]. t_H+, no gene assigned.
- indol [boundary] <=> indol [cytosol]. t_indol, no gene assigned.
- Nicotinamide ribonucleotide [boundary] <=> Nicotinamide ribonucleotide [cytosol]. t_Nicotinamide ribonucleotide, no gene assigned.
- PAN [boundary] <=> PAN [cytosol]. t_PAN, no gene assigned.
- Pyridoxal phosphate [boundary] <=> Pyridoxal phosphate [cytosol]. t_Pyridoxal phosphate, no gene assigned.
- Zn2+ [boundary] <=> Zn2+ [cytosol]. t_Zn2+, no gene assigned.
- 1,2-Diacyl-sn-glycerol dioctadecanoyl [boundary] <=> 1,2-Diacyl-sn-glycerol dioctadecanoyl [cytosol]. t_1,2-Diacyl-sn-glycerol dioctadecanoyl, no gene assigned.
- meso-2,6-Diaminopimelate [boundary] <=> meso-2,6-Diaminopimelate [cytosol]. t_meso-2,6-Diaminopimelate, no gene assigned.
- L-Serine [boundary] <=> L-Serine [cytosol]. t_L-Serine, no gene assigned.
- D-Fructose [boundary] <=> D-Fructose [cytosol]. t_D-Fructose, no gene assigned.
- D-Mannose [boundary] <=> D-Mannose [cytosol]. t_D-Mannose, no gene assigned.
- Cholesterol [boundary] <=> Cholesterol [cytosol]. t_Cholesterol, no gene assigned.
- L-Rhamnose [boundary] <=> L-Rhamnose [cytosol]. t_L-Rhamnose, no gene assigned.
- beta D-Galactose [boundary] <=> beta D-Galactose [cytosol]. t_beta D-Galactose, no gene assigned.
- L-Fucose [boundary] <=> L-Fucose [cytosol]. t_L-Fucose, no gene assigned.
- Arabinan [boundary] <=> Arabinan [cytosol]. t_Arabinan, no gene assigned.
- Starch [boundary] <=> Starch [cytosol]. t_Starch, no gene assigned.
- octanoate [boundary] <=> octanoate [cytosol]. t_octanoate, no gene assigned.
- Melibiose [boundary] <=> Melibiose [cytosol]. t_Melibiose, no gene assigned.
- Amylose [boundary] <=> Amylose [cytosol]. t_Amylose, no gene assigned.
- Melitose [boundary] <=> Melitose [cytosol]. t_Raffinose_Melitose, no gene assigned.
- Isovaleric acid [boundary] <=> Isovaleric acid [cytosol]. t_Isovaleric_acid, no gene assigned.
- H2O2 [boundary] <=> H2O2 [cytosol]. t_H2O2, no gene assigned.
- NADH [cytosol] + 4 H+ [cytosol] + Ubiquinone-8 [cytosol] => NAD [cytosol] + Ubiquinol-8 [cytosol] + 3 H+ [extracellularC]. NADH dehydrogenase (ubiquinone-8 & 3 protons) (periplasm) (EC 1.6.5.3), no gene assigned.
- QH2 [cytosol] => Q [cytosol] + 2 H+ [extracellularC]. NADH:ubiquinone oxidoreductase (EC 1.6.5.3, 1.6.99.3), no gene assigned.
- NADH [cytosol] + 5 H+ [cytosol] + Ubiquinone-8 [cytosol] => NAD [cytosol] + Ubiquinol-8 [cytosol] + 4 H+ [extracellularC]. NADH dehydrogenase (ubiquinone-8 & 4 protons) (EC 1.6.5.3), no gene assigned.
- NADH [cytosol] + 5 H+ [cytosol] + methylmenaquinone 7 [cytosol] => NAD [cytosol] + methymenaquinol 7 [cytosol] + 4 H+ [extracellularC]. NADH dehydrogenase (methylmenaquinone-7 & 4 protons) (EC 1.6.5.3), no gene assigned.
- NADH [cytosol] + 4.5 H+ [cytosol] + Ubiquinone-8 [cytosol] => NAD [cytosol] + Ubiquinol-8 [cytosol] + 3.5 H+ [extracellularC]. NADH dehydrogenase (ubiquinone-8 & 3.5 protons) (EC 1.6.5.3), no gene assigned.
- Sulfite [boundary] <=> Sulfite [cytosol]. t_Sulfite, no gene assigned.